Pentose phosphate pathway - Treponema brennaborense
KEGG pathway tbe00030
Organism: Treponema brennaborense (Prokaryotes > Bacteria > Spirochaetota > Treponema)
Derived from the reference map by orthology, which does not show that the pathway is active here.
Class: Metabolism > Carbohydrate metabolism

The pentose phosphate pathway is a process of glucose turnover that produces NADPH as reducing equivalents and pentoses as essential parts of nucleotides. There are two different phases in the pathway. One is irreversible oxidative phase in which glucose-6P is converted to ribulose-5P by oxidative decarboxylation, and NADPH is generated. The other is reversible non-oxidative phase in which phosphorylated sugars are interconverted to generate xylulose-5P, ribulose-5P, and ribose-5P. Phosphoribosyl pyrophosphate (PRPP) formed from ribose-5P is an activated compound used in the biosynthesis of histidine and purine/pyrimidine nucleotides. This pathway map also shows the Entner-Doudoroff pathway where 6-P-gluconate is dehydrated and then cleaved into pyruvate and glyceraldehyde-3P.

## Pentose phosphate pathway (Pentose phosphate cycle) (module M00004, partly present)
(1) beta-D-Glucose 6-phosphate => D-Glucono-1,5-lactone 6-phosphate. Reaction R02736 or R10907. No gene is listed for this step.
(2) D-Glucono-1,5-lactone 6-phosphate => 6-Phospho-D-gluconate. Reaction R02035. No gene is listed for this step.
(3) 6-Phospho-D-gluconate => D-Ribulose 5-phosphate. Reaction R01528 or R10221. No gene is listed for this step.
(4) D-Ribulose 5-phosphate <=> D-Xylulose 5-phosphate (R01529, EC 5.1.3.1). Catalysed by ribulose-phosphate 3-epimerase: Trebr_1730.
(5) From the product of step 3: D-Ribulose 5-phosphate <=> D-Ribose 5-phosphate. D-Ribose 5-phosphate <=> D-Ribulose 5-phosphate (R01056, EC 5.3.1.6). Catalysed by ribose 5-phosphate isomerase A: Trebr_2197; ribose 5-phosphate isomerase B: Trebr_1636.
(6) D-Ribose 5-phosphate + D-Xylulose 5-phosphate <=> Sedoheptulose 7-phosphate + D-Glyceraldehyde 3-phosphate. Sedoheptulose 7-phosphate + D-Glyceraldehyde 3-phosphate <=> D-Ribose 5-phosphate + D-Xylulose 5-phosphate (R01641, EC 2.2.1.1). Catalysed by transketolase: Trebr_2258.
(7) Sedoheptulose 7-phosphate + D-Glyceraldehyde 3-phosphate <=> D-Erythrose 4-phosphate + D-Fructose 6-phosphate. Reaction R08575. No gene is listed for this step.
(8) D-Erythrose 4-phosphate + D-Xylulose 5-phosphate <=> D-Fructose 6-phosphate + D-Glyceraldehyde 3-phosphate. D-Fructose 6-phosphate + D-Glyceraldehyde 3-phosphate <=> D-Erythrose 4-phosphate + D-Xylulose 5-phosphate (R01067, EC 2.2.1.1). Catalysed by transketolase: Trebr_2258.
(9) D-Fructose 6-phosphate <=> alpha-D-Glucose 6-phosphate. alpha-D-Glucose 6-phosphate <=> D-Fructose 6-phosphate (R13199, EC 5.3.1.9). Catalysed by glucose-6-phosphate isomerase: Trebr_1819.
(10) alpha-D-Glucose 6-phosphate <=> beta-D-Glucose 6-phosphate (R02739, EC 5.3.1.9). Catalysed by glucose-6-phosphate isomerase: Trebr_1819.

## Formaldehyde assimilation, ribulose monophosphate pathway (module M00345, partly present)
(1) D-Ribulose 5-phosphate + Formaldehyde <=> D-arabino-Hex-3-ulose 6-phosphate. Reaction R05338. No gene is listed for this step.
(2) D-arabino-Hex-3-ulose 6-phosphate <=> D-Fructose 6-phosphate. Reaction R05339. No gene is listed for this step.
(3) D-Fructose 6-phosphate => D-Fructose 1,6-bisphosphate. ATP + D-Fructose 6-phosphate <=> ADP + D-Fructose 1,6-bisphosphate (R00756, EC 2.7.1.11). Catalysed by 6-phosphofructokinase 1: Trebr_0487; ATP-dependent phosphofructokinase / diphosphate-dependent phosphofructokinase: Trebr_2388, Trebr_2519.
(4) D-Fructose 1,6-bisphosphate <=> D-Glyceraldehyde 3-phosphate. D-Fructose 1,6-bisphosphate <=> Glycerone phosphate + D-Glyceraldehyde 3-phosphate (R01068, EC 4.1.2.13). Catalysed by fructose-bisphosphate aldolase, class II: Trebr_0942.

## Further reactions
* 2-Dehydro-3-deoxy-6-phospho-D-gluconate <=> D-Glyceraldehyde 3-phosphate + Pyruvate (R05605, EC 4.1.2.14). Catalysed by 2-dehydro-3-deoxyphosphogluconate aldolase / (4S)-4-hydroxy-2-oxoglutarate aldolase: Trebr_1086.
* D-Ribose 5-phosphate <=> 5-Phospho-alpha-D-ribose 1-diphosphate. ATP + D-Ribose 5-phosphate <=> AMP + 5-Phospho-alpha-D-ribose 1-diphosphate (R01049, EC 2.7.6.1). Catalysed by ribose-phosphate pyrophosphokinase: Trebr_1111.
* 2-Dehydro-3-deoxy-D-gluconate => 2-Dehydro-3-deoxy-6-phospho-D-gluconate. ATP + 2-Dehydro-3-deoxy-D-gluconate <=> ADP + 2-Dehydro-3-deoxy-6-phospho-D-gluconate (R01541, EC 2.7.1.45). Catalysed by 2-dehydro-3-deoxygluconokinase: Trebr_2549.
* D-Fructose 6-phosphate <=> D-Fructose 1,6-bisphosphate. Diphosphate + D-Fructose 6-phosphate <=> Orthophosphate + D-Fructose 1,6-bisphosphate (R00764, EC 2.7.1.90). Catalysed by diphosphate-dependent phosphofructokinase: Trebr_1112; ATP-dependent phosphofructokinase / diphosphate-dependent phosphofructokinase: Trebr_2388, Trebr_2519.
* alpha-D-Glucose 6-phosphate <=> beta-D-Fructose 6-phosphate (R02740, EC 5.3.1.9). Catalysed by glucose-6-phosphate isomerase: Trebr_1819.
* D-Ribose <=> D-Ribose 5-phosphate. ATP + D-Ribose <=> ADP + D-Ribose 5-phosphate (R01051, EC 2.7.1.15). Catalysed by ribokinase: Trebr_0267.
* alpha-D-Ribose 1-phosphate <=> D-Ribose 5-phosphate (R01057, EC 5.4.2.2, 5.4.2.7). Catalysed by phosphoglucomutase: Trebr_1592, Trebr_1942; phosphopentomutase: Trebr_0062.
* 2-Deoxy-D-ribose 1-phosphate <=> 2-Deoxy-D-ribose 5-phosphate (R02749, EC 5.4.2.7). Catalysed by phosphopentomutase: Trebr_0062.
* 2-Deoxy-D-ribose 5-phosphate <=> D-Glyceraldehyde 3-phosphate. 2-Deoxy-D-ribose 5-phosphate <=> D-Glyceraldehyde 3-phosphate + Acetaldehyde (R01066, EC 4.1.2.4). Catalysed by deoxyribose-phosphate aldolase: Trebr_0070.
* Deoxyribose <=> 2-Deoxy-D-ribose 5-phosphate. 2-Deoxy-D-ribose 5-phosphate + ADP <=> Deoxyribose + ATP (R02750, EC 2.7.1.15). Catalysed by ribokinase: Trebr_0267.

## Compounds on the reference map, across all species
Pyruvate; D-Glucose; D-Fructose 6-phosphate; D-Ribose 5-phosphate; D-Glyceraldehyde 3-phosphate; 5-Phospho-alpha-D-ribose 1-diphosphate; D-Ribose; 3-Phospho-D-glycerate; D-Glucono-1,5-lactone; D-Ribulose 5-phosphate; 2-Dehydro-3-deoxy-D-gluconate; beta-D-Glucose; D-Xylulose 5-phosphate; D-Gluconic acid; D-Glycerate; D-Erythrose 4-phosphate; 6-Phospho-D-gluconate; D-Fructose 1,6-bisphosphate; D-Glyceraldehyde; alpha-D-Ribose 1-phosphate; 2-Phospho-D-glycerate; alpha-D-Glucose 6-phosphate; 2-Deoxy-D-ribose 1-phosphate; 2-Deoxy-D-ribose 5-phosphate; D-Ribose 1,5-bisphosphate; beta-D-Glucose 6-phosphate; D-Ribulose 1,5-bisphosphate; 6-Phospho-2-dehydro-D-gluconate; D-Glucono-1,5-lactone 6-phosphate; Deoxyribose; Sedoheptulose; 2-Amino-2-deoxy-D-gluconate; 2-Dehydro-3-deoxy-6-phospho-D-gluconate; Sedoheptulose 7-phosphate; D-arabino-Hex-3-ulose 6-phosphate; 2-Keto-D-gluconic acid; D-Glucosaminate-6-phosphate

## Modules complete in this genome
* PRPP biosynthesis, ribose-5P => PRPP (M00005)

## Related pathways
* Glycolysis / Gluconeogenesis; Pentose and glucuronate interconversions; Galactose metabolism; Purine metabolism; Pyrimidine metabolism; Histidine metabolism; Glyoxylate and dicarboxylate metabolism; Vitamin B6 metabolism
